L-threonine degradation via oxydo-reductase pathway in Streptomyces klenkii

Class: Amino-acid degradation. Proteins placed by automatic annotation (unreviewed entries).

Sub-pathway: glycine from L-threonine
Step 1 of 2: L-threonine 3-dehydrogenase (EC 1.1.1.103). Genes: tdh (D7231_22550, A0A3B0BBA3)
  L-threonine + NAD(+) = (2S)-2-amino-3-oxobutanoate + NADH + H(+) [RHEA:13161]
Step 2 of 2: glycine C-acetyltransferase (EC 2.3.1.29). Genes: kbl (D7231_22545, A0A3B0B8X8)
  glycine + acetyl-CoA = (2S)-2-amino-3-oxobutanoate + CoA [RHEA:20736]
